One subsystem of EMBL GEMs Salsuginibacillus kocurii DSM 18087, a genome-scale metabolic model of Salsuginibacillus kocurii DSM 18087: 21 reactions and 15 genes.
The model file names no subsystems; reactions are grouped by the subsystem or pathway that their identifiers have in BiGG, VMH, KEGG or MetaCyc, so a group may be only a fragment of its pathway.

1. Homoserine O trans acetylase, EC 2.3.1.31
   Acetyl-CoA + L-Homoserine ⇌ CoA + O Acetyl L homoserine  (cytosol)
   Genes: WP_018922410.1 or WP_018923693.1

2. O acetylhomoserine  thiol  lyase, EC 2.5.1.49
   Hydrogen sulfide + O Acetyl L homoserine → Acetate + H+ + L-Homocysteine  (cytosol)
   Genes: WP_018923693.1

3. Cystathionine beta synthase, EC 4.2.1.22
   L-Homocysteine + L-Serine → L-Cystathionine + H2O  (cytosol)

4. Cystathionine g lyase, EC 4.4.1.1
   L-Cystathionine + H2O → 2-Oxobutanoate + L-Cysteine + Ammonium  (cytosol)
   Genes: WP_018922328.1 or WP_018924912.1

5. O-succinylhomoserine lyase (L-cysteine), EC 2.5.1.48
   L-Cysteine + O-Succinyl-L-homoserine → L-Cystathionine + H+ + Succinate  (cytosol)
   Genes: WP_018922328.1 or WP_018923693.1

6. Cystathionine b-lyase, EC 4.4.1.8
   L-Cystathionine + H2O → L-Homocysteine + Ammonium + Pyruvate  (cytosol)
   Genes: WP_018921806.1 or WP_018924912.1

7. Homocysteine S-methyltransferase, EC 2.1.1.10
   S-Adenosyl-L-methionine + L-Homocysteine → S-Adenosyl-L-homocysteine + H+ + L-Methionine  (cytosol)
   Genes: WP_018923043.1

8. S-adenosylhomocysteine nucleosidase, EC 3.2.2.9
   S-Adenosyl-L-homocysteine + H2O → Adenine + S-Ribosyl-L-homocysteine  (cytosol)
   Genes: WP_018924116.1

9. S-ribosylhomocysteine cleavage enzyme, EC 4.4.1.21
   S-Ribosyl-L-homocysteine → 4,5-dihydroxy-2,3-pentanedione + L-Homocysteine  (cytosol)
   Genes: WP_018921818.1

10. 4,5-dihydroxy-2,3-pentanedione cyclization (spontaneous)
   4,5-dihydroxy-2,3-pentanedione → H2O + 4-hydroxy-5-methyl-3(2H)-furanone  (cytosol)
   Genes: none (spontaneous)

11. Methionine synthase, EC 2.1.1.13
   5-Methyltetrahydrofolate + L-Homocysteine → H+ + L-Methionine + 5,6,7,8-Tetrahydrofolate  (cytosol)
   Genes: WP_018922212.1 or WP_018923043.1 or WP_018923106.1 or (WP_018923043.1 and WP_018923106.1)

12. Methionine adenosyltransferase, EC 2.5.1.6
   ATP + H2O + L-Methionine → S-Adenosyl-L-methionine + Phosphate + Diphosphate  (cytosol)
   Genes: WP_018921800.1

13. Cytosine 5 methyltransferase, EC 2.1.1.37
   S-Adenosyl-L-methionine + Cytosine ⇌ S-Adenosyl-L-homocysteine + H+ + 5-Methylcytosine  (cytosol)

14. Methionine g lyase, EC 4.4.1.11
   H2O + L-Methionine → 2-Oxobutanoate + Ammonium + Methanethiol  (cytosol)
   Genes: WP_018923616.1

15. Methionine oxidation (spontaneous)
   Hydrogen peroxide + L-Methionine → H2O + L-Methionine Sulfoxide  (cytosol)
   Genes: none (spontaneous)

16. L-methionine-S-oxide reductase, EC 1.8.4.14
   L-Methionine Sulfoxide + Reduced thioredoxin → H2O + L-Methionine + Oxidized thioredoxin  (cytosol)
   Genes: WP_018924301.1 or (WP_018921664.1 and WP_018924301.1)

17. METS, EC 2.1.1.13
   5-Methyltetrahydrofolate + L-Homocysteine → L-Methionine + 5,6,7,8-Tetrahydrofolate  (cytosol)
   Genes: WP_018922212.1 or WP_018923106.1

18. Homoserine O-succinyltransferase, EC 2.3.1.46
   L-Homoserine + Succinyl-CoA → CoA + O-Succinyl-L-homoserine  (cytosol)
   Genes: WP_018922410.1

19. O succinylhomoserine lyase  H2S, EC 2.5.1.-, 2.5.1.48
   Hydrogen sulfide + O-Succinyl-L-homoserine → L-Homocysteine + Succinate  (cytosol)
   Genes: WP_018922210.1

20. O-succinylhomoserine lyase (H2S), EC 2.5.1.48
   Hydrogen sulfide + O-Succinyl-L-homoserine → H+ + L-Homocysteine + Succinate  (cytosol)
   Genes: WP_018922328.1 or WP_018923693.1

21. O succinylhomoserine lyase  elimination   reversible, EC 4.2.99.9
   H2O + O-Succinyl-L-homoserine → 2-Oxobutanoate + H+ + Ammonium + Succinate  (cytosol)
   Genes: WP_018922210.1 or WP_018922328.1 or WP_018924912.1

Genes: WP_018924116.1, WP_018923693.1, WP_018922328.1, WP_018924912.1, WP_018921806.1, WP_018923043.1, WP_018922410.1, WP_018921800.1, WP_018923616.1, WP_018922212.1, WP_018923106.1, WP_018924301.1, WP_018921664.1, WP_018921818.1, WP_018922210.1

Subsystem: Methionine Metabolism